Organism: Cardamine hirsuta
Source: MapMan bin assignment (PLAZA 5.0)

Dehydrogenase (4):
CARHR205710, CARHR194890, CARHR078030, CARHR041880

MapMan bin: Nutrient uptake > nitrogen assimilation > glutamate deamination
Identifier: 25.1.5
Parent bin: Nutrient uptake > nitrogen assimilation
Child terms with annotated genes: Nutrient uptake > nitrogen assimilation > glutamate deamination > glutamate dehydrogenase (4)
